Inositol phosphate metabolism - Pseudoalteromonas espejiana
KEGG pathway pea00562
Organism: Pseudoalteromonas espejiana (Prokaryotes > Bacteria > other Gammaproteobacteria > Pseudoalteromonas)
Derived from the reference map by orthology, which does not show that the pathway is active here.
Class: Metabolism > Carbohydrate metabolism

Reactions:
1D-myo-Inositol 3-phosphate => myo-Inositol. 1D-myo-Inositol 3-phosphate + H2O <=> myo-Inositol + Orthophosphate (R01187, EC 3.1.3.25). Catalysed by myo-inositol-1(or 4)-monophosphatase: suhB (PESP_a3477).
Inositol 1-phosphate => myo-Inositol. Inositol 1-phosphate + H2O <=> myo-Inositol + Orthophosphate (R01185, EC 3.1.3.25). Catalysed by myo-inositol-1(or 4)-monophosphatase: suhB.
3-Oxopropanoate => Acetyl-CoA. 3-Oxopropanoate + CoA + NAD+ <=> Acetyl-CoA + CO2 + NADH + H+ (R00705, EC 1.2.1.18, 1.2.1.27). Catalysed by malonate-semialdehyde dehydrogenase (acetylating) / methylmalonate-semialdehyde dehydrogenase: mmsA (PESP_a1874).
3-Oxopropanoate => Acetyl-CoA. 3-Oxopropanoate + CoA + NADP+ <=> Acetyl-CoA + CO2 + NADPH + H+ (R00706, EC 1.2.1.18). Catalysed by malonate-semialdehyde dehydrogenase (acetylating) / methylmalonate-semialdehyde dehydrogenase: mmsA.
Glycerone phosphate => D-Glyceraldehyde 3-phosphate. D-Glyceraldehyde 3-phosphate <=> Glycerone phosphate (R01015, EC 5.3.1.1). Catalysed by triosephosphate isomerase (TIM): tpiA (PESP_a1188).
myo-Inositol 4-phosphate => myo-Inositol. myo-Inositol 4-phosphate + H2O <=> myo-Inositol + Orthophosphate (R01186, EC 3.1.3.25). Catalysed by myo-inositol-1(or 4)-monophosphatase: suhB.
scyllo-Inositol <=> 2,4,6/3,5-Pentahydroxycyclohexanone. scyllo-Inositol + NADP+ <=> 2,4,6/3,5-Pentahydroxycyclohexanone + NADPH + H+ (R09954, EC 1.1.1.-). Catalysed by scyllo-inositol 2-dehydrogenase (NADP+): PESP_b0491.
